EMBL GEMs Donghicola eburneus DSM 29127: Polyprenyl Metabolism
Organism: Donghicola eburneus DSM 29127
5 reactions and 2 genes.
The model file names no subsystems; reactions are grouped by the subsystem or pathway that their identifiers have in BiGG, VMH, KEGG or MetaCyc, so a group may be only a fragment of its pathway.

1. DCPDPS
   Farnesyl diphosphate + 7 Isopentenyl diphosphate → 7 Diphosphate + (E,E,E,E,E,E,E,Z,Z) Decaprenyl diphosphate  (cytosol)

2. UDPDPS2
   Isopentenyl diphosphate + (E,E,E,E,E,E,E,Z,Z) Decaprenyl diphosphate → Diphosphate + Undecaprenyl diphosphate  (cytosol)
   Genes: WP_072706935.1

3. Decaprenyl synthase, EC 2.5.1.91
   Farnesyl diphosphate + 7 Isopentenyl diphosphate → 7 Diphosphate + All trans Decaprenyl diphosphate  (cytosol)
   Genes: WP_072706935.1

4. Undecaprenyl-diphosphate synthase
   Isopentenyl diphosphate + All trans Decaprenyl diphosphate → Diphosphate + Undecaprenyl diphosphate  (cytosol)
   Genes: WP_072706935.1

5. 2C-methyl-D-erythritol 2,4 cyclodiphosphate dehydratase
   2-C-methyl-D-erythritol 2,4-cyclodiphosphate + H+ → 1-hydroxy-2-methyl-2-(E)-butenyl 4-diphosphate + H2O  (cytosol)
   Genes: WP_072707108.1

Genes: WP_072706935.1, WP_072707108.1